D-tagatose 6-phosphate degradation in Tepidanaerobacter acetatoxydans Re1

Class: Carbohydrate metabolism. Proteins placed by automatic annotation (unreviewed entries).

Sub-pathway: D-glyceraldehyde 3-phosphate and glycerone phosphate from D-tagatose 6-phosphate
Step 1 of 2: tagatose-6-phosphate kinase (EC 2.7.1.144). Genes: lacC (TEPIRE1_0807, F4LWN1), TEPIRE1_2777 (U5HK52)
  D-tagatofuranose 6-phosphate + ATP = D-tagatofuranose 1,6-bisphosphate + ADP + H(+) [RHEA:12420]
